A KEGG organism pathway
Organism: Lysobacter arenosi (Prokaryotes > Bacteria > other Gammaproteobacteria > Lysobacter)
Projected from a reference pathway through KEGG orthologs, so not all of it need apply to this organism.
Only part of this genome's gene assignments is listed here.

[Reaction sequence 1 (genes listed for only part of it)]
1. GTP => Formamidopyrimidine nucleoside triphosphate. GTP + H2O <=> Formamidopyrimidine nucleoside triphosphate (R00428, EC 3.5.4.16). Catalysed by GTP cyclohydrolase IA: folE (HIV01_013660); GTP cyclohydrolase IB: HIV01_002440.
2. Formamidopyrimidine nucleoside triphosphate => 2,5-Diaminopyrimidine nucleoside triphosphate. Formamidopyrimidine nucleoside triphosphate + H2O <=> 2,5-Diaminopyrimidine nucleoside triphosphate + Formate (R05046, EC 3.5.4.16). Catalysed by GTP cyclohydrolase IA: folE; GTP cyclohydrolase IB: HIV01_002440.
3. 2,5-Diaminopyrimidine nucleoside triphosphate <=> 2,5-Diamino-6-(5'-triphosphoryl-3',4'-trihydroxy-2'-oxopentyl)-amino-4-oxopyrimidine (R05048, EC 3.5.4.16). Catalysed by GTP cyclohydrolase IA: folE; GTP cyclohydrolase IB: HIV01_002440.
4. 2,5-Diamino-6-(5'-triphosphoryl-3',4'-trihydroxy-2'-oxopentyl)-amino-4-oxopyrimidine => 7,8-Dihydroneopterin 3'-triphosphate. 7,8-Dihydroneopterin 3'-triphosphate + H2O <=> 2,5-Diamino-6-(5'-triphosphoryl-3',4'-trihydroxy-2'-oxopentyl)-amino-4-oxopyrimidine (R04639, EC 3.5.4.16). Catalysed by GTP cyclohydrolase IA: folE; GTP cyclohydrolase IB: HIV01_002440.
5. 7,8-Dihydroneopterin 3'-triphosphate => Dihydroneopterin phosphate. 7,8-Dihydroneopterin 3'-triphosphate + H2O <=> Dihydroneopterin phosphate + Diphosphate (R04638, EC 3.6.1.67). Catalysed by dihydroneopterin triphosphate diphosphatase: HIV01_012525.
6. Dihydroneopterin phosphate => 7,8-Dihydroneopterin. Reaction R04621.
- Alternative to steps 5-6: 7,8-Dihydroneopterin 3'-triphosphate => 7,8-Dihydroneopterin. 7,8-Dihydroneopterin 3'-triphosphate + 3 H2O <=> 7,8-Dihydroneopterin + 3 Orthophosphate (R04620, EC 3.1.3.1). Catalysed by alkaline phosphatase: HIV01_008085.
7. 7,8-Dihydroneopterin => 6-(Hydroxymethyl)-7,8-dihydropterin. 7,8-Dihydroneopterin <=> Glycolaldehyde + 6-(Hydroxymethyl)-7,8-dihydropterin (R03504, EC 4.1.2.25). Catalysed by 7,8-dihydroneopterin aldolase/epimerase/oxygenase: folB (HIV01_015275).
8. 6-(Hydroxymethyl)-7,8-dihydropterin => 6-Hydroxymethyl-7,8-dihydropterin diphosphate. ATP + 6-(Hydroxymethyl)-7,8-dihydropterin <=> AMP + 6-Hydroxymethyl-7,8-dihydropterin diphosphate (R03503, EC 2.7.6.3). Catalysed by 2-amino-4-hydroxy-6-hydroxymethyldihydropteridine diphosphokinase: folK (HIV01_002905), folK (HIV01_015280).
9. From the product of step 7: 6-(Hydroxymethyl)-7,8-dihydropterin => Dihydropteroate. 6-(Hydroxymethyl)-7,8-dihydropterin + 4-Aminobenzoate <=> Dihydropteroate + H2O (R03066, EC 2.5.1.15). Catalysed by dihydropteroate synthase: folP (HIV01_007895).
10. From the product of step 8: 6-Hydroxymethyl-7,8-dihydropterin diphosphate => Dihydropteroate. 6-Hydroxymethyl-7,8-dihydropterin diphosphate + 4-Aminobenzoate <=> Diphosphate + Dihydropteroate (R03067, EC 2.5.1.15). Catalysed by dihydropteroate synthase: folP.
11. Dihydropteroate => Dihydrofolate. ATP + Dihydropteroate + L-Glutamate <=> ADP + Orthophosphate + Dihydrofolate (R02237, EC 6.3.2.12, 6.3.2.17). Catalysed by dihydrofolate synthase / folylpolyglutamate synthase: folC (HIV01_008490).
12. Dihydrofolate <=> Tetrahydrofolate. Tetrahydrofolate + NAD+ <=> Dihydrofolate + NADH + H+ (R00936, EC 1.5.1.3). Catalysed by dihydrofolate reductase: HIV01_009220. Alternatively: Tetrahydrofolate + NADP+ <=> Dihydrofolate + NADPH + H+ (R00939, EC 1.5.1.3). Catalysed by dihydrofolate reductase: HIV01_009220.

[Reaction sequence 2]
1. GTP => Formamidopyrimidine nucleoside triphosphate. Reaction R00428 (folE, HIV01_002440), as in step 1 of reaction sequence 1.
2. Formamidopyrimidine nucleoside triphosphate => 2,5-Diaminopyrimidine nucleoside triphosphate. Reaction R05046 (folE, HIV01_002440), as in step 2 of reaction sequence 1.
3. 2,5-Diaminopyrimidine nucleoside triphosphate => 2,5-Diamino-6-(5'-triphosphoryl-3',4'-trihydroxy-2'-oxopentyl)-amino-4-oxopyrimidine. Reaction R05048 (folE, HIV01_002440), as in step 3 of reaction sequence 1.
4. 2,5-Diamino-6-(5'-triphosphoryl-3',4'-trihydroxy-2'-oxopentyl)-amino-4-oxopyrimidine => 7,8-Dihydroneopterin 3'-triphosphate. Reaction R04639 (folE, HIV01_002440), as in step 4 of reaction sequence 1.
5. 7,8-Dihydroneopterin 3'-triphosphate => 6-Carboxy-5,6,7,8-tetrahydropterin. 7,8-Dihydroneopterin 3'-triphosphate + H2O <=> 6-Carboxy-5,6,7,8-tetrahydropterin + Acetaldehyde + Triphosphate (R09959, EC 4.1.2.50). Catalysed by 6-pyruvoyltetrahydropterin/6-carboxytetrahydropterin synthase: queD (HIV01_016515).
6. 6-Carboxy-5,6,7,8-tetrahydropterin => 7-Carboxy-7-carbaguanine. 6-Carboxy-5,6,7,8-tetrahydropterin <=> 7-Carboxy-7-carbaguanine + Ammonia (R10002, EC 4.3.99.3). Catalysed by 7-carboxy-7-deazaguanine synthase: queE (HIV01_009575).
7. 7-Carboxy-7-carbaguanine => 7-Cyano-7-carbaguanine. 2 ATP + Ammonia + 7-Carboxy-7-carbaguanine <=> 2 AMP + 2 Diphosphate + 7-Cyano-7-carbaguanine (R09978, EC 6.3.4.20). Catalysed by 7-cyano-7-deazaguanine synthase: queC (HIV01_009570).
8. 7-Cyano-7-carbaguanine => 7-Aminomethyl-7-carbaguanine. 7-Aminomethyl-7-carbaguanine + 2 NADP+ <=> 7-Cyano-7-carbaguanine + 2 NADPH + 2 H+ (R07605, EC 1.7.1.13). Catalysed by 7-cyano-7-deazaguanine reductase: queF (HIV01_014180).

[Reaction sequence 3]
1. GTP => (8S)-3',8-Cyclo-7,8-dihydroguanosine 5'-triphosphate. GTP + S-Adenosyl-L-methionine + Reduced acceptor <=> (8S)-3',8-Cyclo-7,8-dihydroguanosine 5'-triphosphate + 5'-Deoxyadenosine + L-Methionine + Acceptor (R09394, EC 4.1.99.22). Catalysed by GTP 3',8-cyclase: moaA (HIV01_001870).
2. (8S)-3',8-Cyclo-7,8-dihydroguanosine 5'-triphosphate => Precursor Z. (8S)-3',8-Cyclo-7,8-dihydroguanosine 5'-triphosphate + H2O <=> Precursor Z + Diphosphate (R11372, EC 4.6.1.17). Catalysed by cyclic pyranopterin monophosphate synthase: moaC (HIV01_001875).
3. Precursor Z => Molybdopterin. Precursor Z + 2 Thiocarboxy-[sulfur-carrier protein] <=> Molybdopterin + 2 Sulfur-carrier protein (R09395, EC 2.8.1.12). Catalysed by molybdopterin synthase catalytic subunit: HIV01_001885.
4. Molybdopterin => Adenylated molybdopterin. ATP + Molybdopterin <=> Diphosphate + Adenylated molybdopterin (R09726, EC 2.7.7.75). Catalysed by molybdopterin adenylyltransferase: moaB (HIV01_008945).
5. Adenylated molybdopterin => Molybdoenzyme molybdenum cofactor. Adenylated molybdopterin + Molybdate <=> Molybdoenzyme molybdenum cofactor + AMP + H2O (R09735, EC 2.10.1.1). Catalysed by molybdopterin molybdotransferase: HIV01_005505.

[Further reactions]
- GTP => 2,5-Diamino-6-(5-phospho-D-ribosylamino)pyrimidin-4(3H)-one. GTP + 4 H2O <=> Formate + 2,5-Diamino-6-(5-phospho-D-ribosylamino)pyrimidin-4(3H)-one + 2 Orthophosphate (R00425, EC 3.5.4.25). Catalysed by 3,4-dihydroxy 2-butanone 4-phosphate synthase / GTP cyclohydrolase II: ribB (HIV01_010035).
- 7,8-Dihydroneopterin 3'-triphosphate => 6-Pyruvoyltetrahydropterin. 7,8-Dihydroneopterin 3'-triphosphate <=> 6-Pyruvoyltetrahydropterin + Triphosphate (R04286, EC 4.2.3.12). Catalysed by 6-pyruvoyltetrahydropterin/6-carboxytetrahydropterin synthase: queD.
- 7,8-Dihydroneopterin => 7,8-Dihydroxanthopterin. 7,8-Dihydroneopterin + Oxygen <=> 7,8-Dihydroxanthopterin + Formate + Glycolaldehyde (R11037, EC 1.13.11.81). Catalysed by 7,8-dihydroneopterin aldolase/epimerase/oxygenase: folB.
- 7,8-Dihydroneopterin <=> 7,8-Dihydromonapterin (R11073, EC 5.1.99.8). Catalysed by 7,8-dihydroneopterin aldolase/epimerase/oxygenase: folB.
- Dihydrofolate <=> Folate. Dihydrofolate + NAD+ <=> Folate + NADH + H+ (R02235, EC 1.5.1.3). Catalysed by dihydrofolate reductase: HIV01_009220.
- Folate => Tetrahydrofolate. Tetrahydrofolate + 2 NAD+ <=> Folate + 2 NADH + 2 H+ (R00937, EC 1.5.1.3). Catalysed by dihydrofolate reductase: HIV01_009220.
- Tetrahydrofolate <=> THF-L-glutamate. ATP + Tetrahydrofolate + L-Glutamate <=> ADP + Orthophosphate + THF-L-glutamate (R00942, EC 6.3.2.17). Catalysed by dihydrofolate synthase / folylpolyglutamate synthase: folC.
- Folate => Tetrahydrofolate. Tetrahydrofolate + 2 NADP+ <=> Folate + 2 NADPH + 2 H+ (R00940, EC 1.5.1.3). Catalysed by dihydrofolate reductase: HIV01_009220.
- Dihydrofolate <=> Folate. Dihydrofolate + NADP+ <=> Folate + NADPH + H+ (R02236, EC 1.5.1.3). Catalysed by dihydrofolate reductase: HIV01_009220.
- 4a-Hydroxytetrahydrobiopterin => Dihydrobiopterin. 4a-Hydroxytetrahydrobiopterin <=> Dihydrobiopterin + H2O (R04734, EC 4.2.1.96). Catalysed by 4a-hydroxytetrahydrobiopterin dehydratase: HIV01_005715.
- 7,8-Dihydrobiopterin => Tetrahydrobiopterin. Tetrahydrobiopterin + NADP+ <=> 7,8-Dihydrobiopterin + NADPH + H+ (R11765, EC 1.5.1.3, 1.5.1.33). Catalysed by dihydrofolate reductase: HIV01_009220; pteridine reductase: HIV01_015290.
- Molybdoenzyme molybdenum cofactor => Guanylyl molybdenum cofactor. Molybdoenzyme molybdenum cofactor + GTP <=> Guanylyl molybdenum cofactor + Diphosphate (R11581, EC 2.7.7.77). Catalysed by molybdenum cofactor guanylyltransferase: HIV01_005510.
- Molybdoenzyme molybdenum cofactor => Cytidylyl molybdenum cofactor. Molybdoenzyme molybdenum cofactor + CTP <=> Cytidylyl molybdenum cofactor + Diphosphate (R11582, EC 2.7.7.76). Catalysed by molybdenum cofactor cytidylyltransferase: HIV01_012010.
- 4-Amino-4-deoxychorismate => 4-Aminobenzoate. 4-Amino-4-deoxychorismate <=> 4-Aminobenzoate + Pyruvate (R05553, EC 4.1.3.38). Catalysed by 4-amino-4-deoxychorismate lyase: pabC (HIV01_002000).
- Biopterin => Tetrahydrobiopterin. Tetrahydrobiopterin + 2 NADP+ <=> Biopterin + 2 NADPH + 2 H+ (R01812, EC 1.5.1.33). Catalysed by pteridine reductase: HIV01_015290.
- Biopterin => 7,8-Dihydrobiopterin. 7,8-Dihydrobiopterin + NADP+ <=> Biopterin + NADPH + H+ (R12644, EC 1.5.1.33). Catalysed by pteridine reductase: HIV01_015290.
- Chorismate => 4-Amino-4-deoxychorismate. Chorismate + 2 L-Glutamine + H2O <=> 4-Amino-4-deoxychorismate + 2 L-Glutamate + Ammonia (R12939, EC 2.6.1.123). Catalysed by 4-amino-4-deoxychorismate synthase (2-amino-4-deoxychorismate-forming) component I: HIV01_001995.
- THF-polyglutamate <=> THF-polyglutamate. ATP + THF-polyglutamate(n) + L-Glutamate <=> ADP + Orthophosphate + THF-polyglutamate(n+1) (R04241, EC 6.3.2.17). Catalysed by dihydrofolate synthase / folylpolyglutamate synthase: folC.

Name of this pathway: Folate biosynthesis - Lysobacter arenosi
KEGG pathway lare00790
Class: Metabolism > Metabolism of cofactors and vitamins

[Modules complete in this genome]
- Tetrahydrofolate biosynthesis, GTP => THF (M00126)
- Molybdenum cofactor biosynthesis, GTP => molybdenum cofactor (M00880)
- PreQ1 biosynthesis, GTP => 7-Aminomethyl-7-deazaguanine (M00988)
